Organism: Nocardia speluncae. Proteins placed by automatic annotation (unreviewed entries).

Sub-pathway: 7,8-dihydroneopterin triphosphate from GTP
Step 1 of 1: GTP cyclohydrolase I (EC 3.5.4.16). Genes: folE (HGA13_23430, A0A846XN79)
  GTP + H2O = 7,8-dihydroneopterin 3'-triphosphate + formate + H(+) [RHEA:17473]

Pathway: 7,8-dihydroneopterin triphosphate biosynthesis (cofactor biosynthesis) in Nocardia speluncae.
